# Propanoate metabolism - Diaphorobacter limosus
KEGG pathway dls00640
Organism: Diaphorobacter limosus (Prokaryotes > Bacteria > Betaproteobacteria > Diaphorobacter)
The steps and any description are KEGG's general ones. This genome's genes are matched to them by orthology.
Class: Metabolism > Carbohydrate metabolism

Methylcitrate cycle (module M00982, complete in this genome):
1) Oxaloacetate + Propanoyl-CoA <=> 2-Methylcitrate. 2-Methylcitrate + CoA <=> Propanoyl-CoA + Oxaloacetate + H2O (R00931, EC 2.3.3.5). Catalysed by 2-methylcitrate synthase: prpC (P4826_14310).
2) 2-Methylcitrate => 2-Methyl-trans-aconitate. 2-Methylcitrate <=> 2-Methyl-trans-aconitate + H2O (R11263, EC 4.2.1.117). Catalysed by 2-methylcitrate dehydratase (2-methyl-trans-aconitate forming): acnD (P4826_14315).
3) 2-Methyl-trans-aconitate <=> (Z)-But-2-ene-1,2,3-tricarboxylate (R11264, EC 5.3.3.-). Catalysed by 2-methylaconitate isomerase: prpF (P4826_14320).
4) (Z)-But-2-ene-1,2,3-tricarboxylate <=> (2S,3R)-3-Hydroxybutane-1,2,3-tricarboxylate. (2S,3R)-3-Hydroxybutane-1,2,3-tricarboxylate <=> (Z)-But-2-ene-1,2,3-tricarboxylate + H2O (R04425, EC 4.2.1.99). Catalysed by aconitate hydratase 2 / 2-methylisocitrate dehydratase: acnB (P4826_02105); aconitate hydratase A / 2-methylisocitrate dehydratase: P4826_07160.
5) (2S,3R)-3-Hydroxybutane-1,2,3-tricarboxylate <=> Succinate. (2S,3R)-3-Hydroxybutane-1,2,3-tricarboxylate <=> Pyruvate + Succinate (R00409, EC 4.1.3.30). Catalysed by isocitrate/methylisocitrate lyase: aceA (P4826_06235).
6) Succinate => Fumarate. Quinone + Succinate <=> Hydroquinone + Fumarate (R02164, EC 1.3.5.1). Catalysed by succinate dehydrogenase flavoprotein subunit: sdhA (P4826_02070); succinate dehydrogenase iron-sulfur subunit: P4826_02065; succinate dehydrogenase cytochrome b subunit: sdhC (P4826_02080); succinate dehydrogenase membrane anchor subunit: sdhD (P4826_02075).
7) Fumarate => (S)-Malate. (S)-Malate <=> Fumarate + H2O (R01082, EC 4.2.1.2). Catalysed by fumarate hydratase, class I: P4826_18180, P4826_18855; fumarate hydratase, class II: fumC (P4826_18185).
8) (S)-Malate => Oxaloacetate. (S)-Malate + NAD+ <=> Oxaloacetate + NADH + H+ (R00342, EC 1.1.1.37). Catalysed by malate dehydrogenase: P4826_02090.

Propanoyl-CoA metabolism, propanoyl-CoA => succinyl-CoA (module M00741, partly present):
1) Propanoyl-CoA => (S)-Methylmalonyl-CoA. ATP + Propanoyl-CoA + HCO3- <=> ADP + Orthophosphate + (S)-Methylmalonyl-CoA (R01859, EC 6.4.1.3). Catalysed by propionyl-CoA carboxylase alpha subunit: accC (P4826_04095); propionyl-CoA carboxylase beta subunit: P4826_04115; acetyl-CoA/propionyl-CoA/long-chain acyl-CoA carboxylase, biotin carboxylase, biotin carboxyl carrier protein: P4826_04660.
2) (S)-Methylmalonyl-CoA <=> (R)-Methylmalonyl-CoA. Reaction R02765. No gene is listed for this step.
3) (R)-Methylmalonyl-CoA <=> Succinyl-CoA (R00833, EC 5.4.99.2). Catalysed by methylmalonyl-CoA mutase: scpA (P4826_04135).

Further reactions:
* Propanoyl-CoA <=> Propenoyl-CoA. Electron-transferring flavoprotein + Propanoyl-CoA <=> Reduced electron-transferring flavoprotein + Propenoyl-CoA (R04432, EC 1.3.8.1). Catalysed by butyryl-CoA dehydrogenase: P4826_09945.
* Propenoyl-CoA <=> 3-Hydroxypropionyl-CoA. 3-Hydroxypropionyl-CoA <=> Propenoyl-CoA + H2O (R03045, EC 4.2.1.17). Catalysed by enoyl-CoA hydratase: P4826_09125.
* 3-Oxopropanoate => Acetyl-CoA. 3-Oxopropanoate + CoA + NAD+ <=> Acetyl-CoA + CO2 + NADH + H+ (R00705, EC 1.2.1.18, 1.2.1.27). Catalysed by malonate-semialdehyde dehydrogenase (acetylating) / methylmalonate-semialdehyde dehydrogenase: P4826_03340, P4826_13335, P4826_16620.
* 3-Oxopropanoate => Acetyl-CoA. 3-Oxopropanoate + CoA + NADP+ <=> Acetyl-CoA + CO2 + NADPH + H+ (R00706, EC 1.2.1.18). Catalysed by malonate-semialdehyde dehydrogenase (acetylating) / methylmalonate-semialdehyde dehydrogenase: P4826_03340, P4826_13335, P4826_16620.
* Propanoyl-CoA <=> Propionyladenylate. Propionyladenylate + CoA <=> AMP + Propanoyl-CoA (R00926, EC 6.2.1.1, 6.2.1.17). Catalysed by acetyl-CoA synthetase: acs (P4826_18210); propionyl-CoA synthetase: P4826_03355.
* Propionyladenylate <=> Propanoate. ATP + Propanoate <=> Diphosphate + Propionyladenylate (R01354, EC 6.2.1.1, 6.2.1.17). Catalysed by acetyl-CoA synthetase: acs; propionyl-CoA synthetase: P4826_03355.
* Thiamin diphosphate + 2-Oxobutanoate => 2-(alpha-Hydroxypropyl)thiamine diphosphate. 2-Oxobutanoate + Thiamin diphosphate <=> 2-(alpha-Hydroxypropyl)thiamine diphosphate + CO2 (R10996, EC 1.2.4.4). Catalysed by 2-oxoisovalerate dehydrogenase E1 component subunit alpha: P4826_15435; 2-oxoisovalerate dehydrogenase E1 component subunit beta: P4826_15440.
* 2-(alpha-Hydroxypropyl)thiamine diphosphate + Enzyme N6-(lipoyl)lysine <=> Enzyme N6-(S-propyldihydrolipoyl)lysine + Thiamin diphosphate (R10997, EC 1.2.4.4). Catalysed by 2-oxoisovalerate dehydrogenase E1 component subunit alpha: P4826_15435; 2-oxoisovalerate dehydrogenase E1 component subunit beta: P4826_15440.
* Enzyme N6-(S-propyldihydrolipoyl)lysine => Enzyme N6-(dihydrolipoyl)lysine + Propanoyl-CoA. Propanoyl-CoA + Enzyme N6-(dihydrolipoyl)lysine <=> CoA + Enzyme N6-(S-propyldihydrolipoyl)lysine (R10998, EC 2.3.1.168). Catalysed by 2-oxoisovalerate dehydrogenase E2 component (dihydrolipoyl transacylase): P4826_15445.
* Enzyme N6-(dihydrolipoyl)lysine => Enzyme N6-(lipoyl)lysine. Enzyme N6-(dihydrolipoyl)lysine + NAD+ <=> Enzyme N6-(lipoyl)lysine + NADH + H+ (R07618, EC 1.8.1.4). Catalysed by dihydrolipoyl dehydrogenase: lpdA (P4826_06190), lpdA (P4826_14040), lpdA (P4826_15450).
* Propanoate <=> Propanoyl phosphate. ATP + Propanoate <=> ADP + Propanoyl phosphate (R01353, EC 2.7.2.1). Catalysed by acetate kinase: P4826_04495.
* 3-Oxopropanoate <=> beta-Alanine. L-Alanine + 3-Oxopropanoate <=> Pyruvate + beta-Alanine (R00907, EC 2.6.1.18). Catalysed by beta-alanine--pyruvate transaminase: P4826_13340.
* Acetyl-CoA => Malonyl-CoA. ATP + Acetyl-CoA + HCO3- <=> ADP + Orthophosphate + Malonyl-CoA (R00742, EC 6.4.1.2). Catalysed by acetyl-CoA carboxylase, biotin carboxylase subunit: accC (P4826_09240); acetyl-CoA carboxylase carboxyl transferase subunit alpha: P4826_01400; acetyl-CoA carboxylase carboxyl transferase subunit beta: accD (P4826_07565); acetyl-CoA carboxylase biotin carboxyl carrier protein: accB (P4826_09245); acetyl-CoA/propionyl-CoA/long-chain acyl-CoA carboxylase, biotin carboxylase, biotin carboxyl carrier protein: P4826_04660.
* Malonyl-CoA => Acetyl-CoA. Malonyl-CoA <=> Acetyl-CoA + CO2 (R00233, EC 4.1.1.9). Catalysed by malonyl-CoA decarboxylase: P4826_18285.
* (S)-Methylmalonate semialdehyde => Propanoyl-CoA. (S)-Methylmalonate semialdehyde + CoA + NAD+ <=> Propanoyl-CoA + CO2 + NADH + H+ (R00935, EC 1.2.1.27). Catalysed by malonate-semialdehyde dehydrogenase (acetylating) / methylmalonate-semialdehyde dehydrogenase: P4826_03340, P4826_13335, P4826_16620.
* Succinate <=> Succinyl-CoA. ATP + Succinate + CoA <=> ADP + Orthophosphate + Succinyl-CoA (R00405, EC 6.2.1.5). Catalysed by succinyl-CoA synthetase alpha subunit: sucD (P4826_13750); succinyl-CoA synthetase beta subunit: sucC (P4826_13745).

Modules complete in this genome:
* Methylcitrate cycle (M00982)
